frontometaphyseal dysplasia 1
Mus musculus, Rat Genome Database disease ontology annotations

A frontometaphyseal dysplasia characterized by generalized skeletal dysplasia, deafness, and urogenital defects that has material basis in homozygous or hemizygous mutation in FLNA on chromosome Xq28.

Identifier: DOID:0111786
Synonyms: FMD1
Parent terms: is a X-linked recessive disease; is a frontometaphyseal dysplasia
Evidence codes: ISO sequence orthology

Genes annotated directly (1):
- Flna (filamin, alpha): ISO from OMIM; ISO from ClinVar PMID:10982489; ISO PMID:16835913
